One subsystem of EMBL GEMs Mycobacterium koreense KCTC 19819, a genome-scale metabolic model of Mycobacterium koreense KCTC 19819: 7 reactions and 4 genes.
The model file names no subsystems; reactions are grouped by the subsystem or pathway that their identifiers have in BiGG, VMH, KEGG or MetaCyc, so a group may be only a fragment of its pathway.

1. FMNH2 dependent monooxygenase
   Reduced FMN + O2 + Taurine -> Aminoacetaldehyde + FMN + H+ + H2O + Sulfite  (cytosol)
   Genes: WP_085301989.1

2. Aminoacetaldehyde oxidation
   Aminoacetaldehyde + H2O + NAD+ -> Glycine + 2 H+ + NADH  (cytosol)
   Genes: WP_085303190.1

3. Thiosulfate Reductase, EC 2.8.1.3
   2 Reduced glutathione + Thiosulfate <-> Oxidized glutathione + Hydrogen sulfide + Sulfite  (cytosol)

4. MSHAMID
   H2O + Bimane conjugated mycothiol (mtb) -> 1D-myo-inositol 2-deoxy-D-glucopyranoside + Acetyl-cystine-bimane  (cytosol)
   Genes: WP_085305488.1

5. Mycothiol synthase
   Acetyl-CoA + Cys-1D-myo-inositol 2-deoxy-D-glucopyranoside -> CoA + Mycothiol (reduced)  (cytosol)
   Genes: WP_069392998.1

6. Metanesulfonate reductase  NADPH2, EC 1.8.2.2
   3 H2O + 3 NADP+ + Methanethiol <-> 4 H+ + Methanesulfonate + 3 NADPH  (cytosol)

7. PAPSSH, EC 3.6.2.2
   H2O + 3'-Phosphoadenylyl sulfate -> 2 H+ + Adenosine 3',5'-bisphosphate + Sulfate  (cytosol)

Genes: WP_085303190.1, WP_085301989.1, WP_085305488.1, WP_069392998.1

Subsystem: Sulfur metabolism